Carbohydrate-active enzymes of one genome, by CAZy family (locus or protein name [GenBank protein]).
Glycoside Hydrolases (GH) in 39 proteins; GlycosylTransferases (GT) in 53 proteins; Carbohydrate Esterases (CE) in 7 proteins; Carbohydrate-Binding Modules (CBM) in 5 proteins

GH1
  AB7828_09820 [XZB84137.1]
GH2
  AB7828_15430 [XZB88214.1]
GH3
  AB7828_04615 (NagZ) [XZB83166.1]
GH10
  AB7828_28590 [XZB88373.1]
GH13
  AB7828_30945 (TreS) [XZB88040.1]
  AB7828_30925 (TreY) [XZB88036.1]
  AB7828_16295 [XZB85347.1]
  AB7828_30950 [XZB88041.1]
  AB7828_14565 [XZB85034.1]
GH15
  AB7828_30960 [XZB88043.1]
GH17
  AB7828_05110 [XZB88116.1]
GH17+GT2
  AB7828_05100 [XZB83256.1]
GH19
  AB7828_03395 (fragment) [XZB82934.1]
  AB7828_02205 [XZB82712.1]
GH23
  AB7828_29650 [XZB87810.1]
  AB7828_10260 [XZB88160.1]
  AB7828_00310 (fragment) [XZB82352.1]
  AB7828_15535 (fragment) [XZB85210.1]
  AB7828_09040 [XZB83988.1]
  AB7828_08690 [XZB88147.1]
  AB7828_29120 [XZB87713.1]
GH77
  AB7828_30955 (MalQ) [XZB88042.1]
GH102
  AB7828_21245 [XZB86249.1]
GH103
  AB7828_26485 [XZB87223.1]
  AB7828_00205 [XZB82333.1]
  AB7828_25300 [XZB87001.1]
  AB7828_04735 [XZB83189.1]
  AB7828_06595 [XZB83533.1]
  AB7828_17360 [XZB85550.1]
GH113
  AB7828_04480 [XZB83139.1]
GH130
  AB7828_14195 [XZB84965.1]
GH176
  AB7828_22925 [XZB86563.1]
GH186
  AB7828_14615 [XZB88206.1]
GHnc
  AB7828_20010 [XZB86026.1]
  AB7828_18215 [XZB85697.1]
GT2
  AB7828_23295 [XZB86630.1]
  AB7828_27030 [XZB88349.1]
  AB7828_05985 [XZB83420.1]
  AB7828_01090 [XZB82500.1]
  AB7828_01055 [XZB82493.1]
  AB7828_14560 [XZB85033.1]
  AB7828_07160 [XZB83641.1]
  AB7828_10780 [XZB84317.1]
  AB7828_24175 [XZB86791.1]
  AB7828_14610 (MdoH) [XZB88205.1]
  AB7828_01010 [XZB82484.1]
GT2+GT4+GT2
  AB7828_01105 [XZB82503.1]
GT4
  AB7828_13055 [XZB84746.1]
  AB7828_14190 [XZB84964.1]
  AB7828_26640 [XZB87252.1]
  AB7828_24195 [XZB86795.1]
  AB7828_22630 [XZB86506.1]
  AB7828_14245 (fragment) [XZB88200.1]
  AB7828_03900 [XZB83031.1]
  AB7828_12250 [XZB84587.1]
  AB7828_24170 (fragment) [XZB86790.1]
  AB7828_01030 [XZB82488.1]
  AB7828_01345 [XZB82551.1]
  AB7828_28610 [XZB87616.1]
  AB7828_28580 [XZB87611.1]
  AB7828_25575 [XZB87055.1]
  AB7828_13040 [XZB84743.1]
  AB7828_13035 [XZB84742.1]
  AB7828_24185 [XZB86793.1]
  AB7828_22910 [XZB86560.1]
  AB7828_28575 [XZB87610.1]
GT5
  AB7828_12865 (GlgA) [XZB84709.1]
GT9
  AB7828_01355 (WaaF) [XZB82553.1]
GT19
  AB7828_04285 (LpxB) [XZB83101.1]
GT20
  AB7828_19550 [XZB85946.1]
GT25
  AB7828_17000 [XZB85480.1]
GT26
  AB7828_28585 [XZB87612.1]
GT28
  AB7828_00470 (MurG) [XZB82383.1]
GT30
  AB7828_27110 [XZB87342.1]
GT32
  AB7828_22115 [XZB86414.1]
GT35
  AB7828_24435 [XZB88327.1]
GT41
  AB7828_19035 [XZB85853.1]
  AB7828_19030 [XZB85852.1]
GT51
  AB7828_06930 [XZB83597.1]
  AB7828_24865 [XZB86918.1]
  AB7828_24930 (MtgA) [XZB86931.1]
  AB7828_01925 [XZB82659.1]
  AB7828_06000 (PbpC) [XZB83423.1]
GT119
  AB7828_00465 (FtsW) [XZB82382.1]
GT121
  AB7828_16995 [XZB85479.1]
GTnc
  AB7828_25860 [XZB87104.1]
CE4
  AB7828_19890 [XZB86005.1]
  AB7828_12575 (PuuE) [XZB84652.1]
  AB7828_11450 [XZB84440.1]
  AB7828_17675 [XZB85607.1]
  AB7828_03165 [XZB82891.1]
  AB7828_03170 [XZB82892.1]
CE11
  AB7828_00530 (LpxC) [XZB82394.1]
CBM48+GH13
  AB7828_30940 (GlgB) [XZB88039.1]
  AB7828_16310 (GlgX) [XZB85350.1]
  AB7828_30935 (GlgX) [XZB88038.1]
  AB7828_30930 (TreZ) [XZB88037.1]
CBM50+CBM50
  AB7828_04675 [XZB83178.1]

Together, these records describe Tardiphaga sp. 215_C5_N2_1.